C.cajan_12584 targets
Cajanus cajan, PlantRegMap

Method: promoter motif matches that lie in conserved elements or pass the FunTFBS conservation filter

Targets with a functional binding site (FunTFBS) (17):
C.cajan_00215, C.cajan_06343, C.cajan_10115, C.cajan_10829, C.cajan_11904, C.cajan_13505, C.cajan_17762, C.cajan_20543, C.cajan_21111, C.cajan_27257, C.cajan_31276, C.cajan_35507, C.cajan_35893, C.cajan_38422, C.cajan_41939, C.cajan_45160, C.cajan_46383

Targets with a motif in a conserved element (108):
C.cajan_00457 C.cajan_01211 C.cajan_01322 C.cajan_01489 C.cajan_01643 C.cajan_01674 C.cajan_01936 C.cajan_02210 C.cajan_02278 C.cajan_02471 C.cajan_02642 C.cajan_03185 C.cajan_03236 C.cajan_03338 C.cajan_03526 C.cajan_04021 C.cajan_04259 C.cajan_04457 C.cajan_04839 C.cajan_04904 C.cajan_05321 C.cajan_05878 C.cajan_06422 C.cajan_06637 C.cajan_06831
C.cajan_07772 C.cajan_08336 C.cajan_09202 C.cajan_09859 C.cajan_09984 C.cajan_10177 C.cajan_10693 C.cajan_10714 C.cajan_11046 C.cajan_11219 C.cajan_11807 C.cajan_12299 C.cajan_12597 C.cajan_12617 C.cajan_12627 C.cajan_13317 C.cajan_13381 C.cajan_13952 C.cajan_14216 C.cajan_14295 C.cajan_14792 C.cajan_15352 C.cajan_15698 C.cajan_15748 C.cajan_15807
C.cajan_17844 C.cajan_17965 C.cajan_18211 C.cajan_18266 C.cajan_19359 C.cajan_19876 C.cajan_21729 C.cajan_22299 C.cajan_22407 C.cajan_22422 C.cajan_23018 C.cajan_23991 C.cajan_24296 C.cajan_24327 C.cajan_24732 C.cajan_24906 C.cajan_25089 C.cajan_25227 C.cajan_25670 C.cajan_26730 C.cajan_26840 C.cajan_27137 C.cajan_27407 C.cajan_27848 C.cajan_28224
C.cajan_28406 C.cajan_28966 C.cajan_29048 C.cajan_29136 C.cajan_29497 C.cajan_29711 C.cajan_30155 C.cajan_30408 C.cajan_31362 C.cajan_31956 C.cajan_31957 C.cajan_32084 C.cajan_34617 C.cajan_35170 C.cajan_35516 C.cajan_36290 C.cajan_36836 C.cajan_36914 C.cajan_36951 C.cajan_37387 C.cajan_37640 C.cajan_37659 C.cajan_38111 C.cajan_38399 C.cajan_38809
C.cajan_40159 C.cajan_40627 C.cajan_41990 C.cajan_42049 C.cajan_42063 C.cajan_42655 C.cajan_45212 C.cajan_47699
